Xam_Biomass&Xanthan(completed_mar15)_model (davidoctaviobotero/Xpm_metabolic_model): Nicotinate and nicotinamide metabolism
Organism: Xanthomonas phaseoli pv. manihotis str. CIO151
4 reactions and 4 genes.
The model file names no subsystems; reactions are grouped by the subsystem or pathway that their identifiers have in BiGG, VMH, KEGG or MetaCyc, so a group may be only a fragment of its pathway.

1. ATP:nicotinamide-nucleotide adenylyltransferase (ANNAT), EC 2.7.7.1, 2.7.7.18
   Nicotinamide adenine dinucleotide + Diphosphate <=> ATP C10H12N5O13P3 + H+ + NMN C11H14N2O8P  (cytosol)
   Genes: 1185660.4.peg.705

2. Nicotinamide phosphoribosyltransferase (NAPT), EC 2.4.2.12
   NMN C11H14N2O8P + Diphosphate <=> H+ + Nicotinamide + 5-Phospho-alpha-D-ribose 1-diphosphate  (cytosol)
   Genes: 1185660.4.peg.706

3. NAPRTase (rev) (NAPRT), EC 2.4.2.11
   Nicotinate D-ribonucleotide + Diphosphate <=> H+ + Nicotinate + 5-Phospho-alpha-D-ribose 1-diphosphate  (cytosol)
   Genes: 1185660.4.peg.3404

4. Deamido-NAD+:L-glutamine amido-ligase (AMP-forming), chloroplast (DNGALh), EC 6.3.5.1
   ATP C10H12N5O13P3 + Deamino-NAD+ + L-Glutamine + H2O => AMP C10H12N5O7P + L-Glutamate + H+ + Nicotinamide adenine dinucleotide + Diphosphate  (cytosol)
   Genes: 1185660.4.peg.4569